GMP biosynthesis in Xaviernesmea oryzae

Class: Purine metabolism. Proteins placed by automatic annotation (unreviewed entries).

Sub-pathway: GMP from XMP (L-Gln route)
Step 1 of 1: GMP synthase (glutamine-hydrolyzing) (EC 6.3.5.2). Genes: guaA (BJF93_04540, A0A1Q9AUQ1)
  XMP + L-glutamine + ATP + H2O = GMP + L-glutamate + AMP + diphosphate + 2 H(+) [RHEA:11680]
